1-deoxy-D-xylulose 5-phosphate biosynthesis in Pusillimonas noertemannii

Class: Metabolic intermediate biosynthesis. Proteins placed by automatic annotation (unreviewed entries).

Sub-pathway: 1-deoxy-D-xylulose 5-phosphate from D-glyceraldehyde 3-phosphate and pyruvate
Step 1 of 1: 1-deoxy-D-xylulose-5-phosphate synthase (EC 2.2.1.7). Genes: dxs (C7440_3583, A0A2U1CHZ0)
  D-glyceraldehyde 3-phosphate + pyruvate + H(+) = 1-deoxy-D-xylulose 5-phosphate + CO2 [RHEA:12605]
